Isopentenyl diphosphate biosynthesis via DXP pathway in Galactobacter valiniphilus

Class: Isoprenoid biosynthesis. Proteins placed by automatic annotation (unreviewed entries).

Sub-pathway: isopentenyl diphosphate from 1-deoxy-D-xylulose 5-phosphate
Step 1 of 6: 1-deoxy-D-xylulose-5-phosphate reductoisomerase (EC 1.1.1.267). Genes: dxr (DWB68_09625, A0A399JAE6)
  2-C-methyl-D-erythritol 4-phosphate + NADP(+) = 1-deoxy-D-xylulose 5-phosphate + NADPH + H(+) [RHEA:13717]
Step 3 of 6: 4-(cytidine 5'-diphospho)-2-C-methyl-D-erythritol kinase (EC 2.7.1.148). Genes: ispE (DWB68_05210, A0A399JBJ0)
  4-CDP-2-C-methyl-D-erythritol + ATP = 4-CDP-2-C-methyl-D-erythritol 2-phosphate + ADP + H(+) [RHEA:18437]
Step 4 of 6: 2-C-methyl-D-erythritol 2,4-cyclodiphosphate synthase (EC 4.6.1.12); 2-C-methyl-D-erythritol 4-phosphate cytidylyltransferase (EC 2.7.7.60). Genes: ispDF (DWB68_10655, A0A399JC74)
  4-CDP-2-C-methyl-D-erythritol 2-phosphate = 2-C-methyl-D-erythritol 2,4-cyclic diphosphate + CMP [RHEA:23864]
  2-C-methyl-D-erythritol 4-phosphate + CTP + H(+) = 4-CDP-2-C-methyl-D-erythritol + diphosphate [RHEA:13429]
Step 5 of 6: (E)-4-hydroxy-3-methylbut-2-enyl-diphosphate synthase (flavodoxin) (EC 1.17.7.3). Genes: ispG (DWB68_09590, A0A399J8W7)
  (2E)-4-hydroxy-3-methylbut-2-enyl diphosphate + oxidized [flavodoxin] + H2O + 2 H(+) = 2-C-methyl-D-erythritol 2,4-cyclic diphosphate + reduced [flavodoxin] [RHEA:43604]
Step 6 of 6: 4-hydroxy-3-methylbut-2-enyl diphosphate reductase (EC 1.17.7.4). Genes: ispH (DWB68_02370, A0A399JLP3)
  dimethylallyl diphosphate + 2 oxidized [2Fe-2S]-[ferredoxin] + H2O = (2E)-4-hydroxy-3-methylbut-2-enyl diphosphate + 2 reduced [2Fe-2S]-[ferredoxin] + 2 H(+) [RHEA:24825]
  isopentenyl diphosphate + 2 oxidized [2Fe-2S]-[ferredoxin] + H2O = (2E)-4-hydroxy-3-methylbut-2-enyl diphosphate + 2 reduced [2Fe-2S]-[ferredoxin] + 2 H(+) [RHEA:24488]
